GA12 biosynthesis

Organism: Echinochloa crus-galli
Source: Plant Reactome R-ECG-1119557; GO: gibberellin 12 biosynthetic process (GO:0033470)

Inferred computationally, by protein orthology, from the curated rice pathway; names of forms and residue numbers follow that pathway's proteins.

Part of: Hormone signaling, transport, and metabolism

Steps in order:

Step 1: Ent-kaurene oxidase
Reaction: ent-kaur-16-ene + O2 + NADPH + H+ -> H2O + NADP+ + ent-kaur-16-en-19-ol
Compartment: cytosol
Where:
  ent-kaur-16-ene = ent-kaurene
Next: step 2

Step 2: ent-kaur-16-en-19-ol+NADPH+H++O2->ent-kaur-16-en-19-al+NADP++H2O
Reaction: ent-kaur-16-en-19-ol + NADPH + H+ + O2 -> ent-kaur-16-en-19-al + NADP+ + H2O
Compartment: cytosol
Next: step 3

Step 3: ent-kaur-16-en-19-al+NADPH+H++O2->ent-kaurenoate+NADP++H2O
Reaction: ent-kaur-16-en-19-al + NADPH + H+ + O2 -> ent-kaurenoate + NADP+ + H2O
Compartment: cytosol
Enzyme or catalyst: Ent-kaurene oxidase [endoplasmic reticulum membrane], ent-kaurene oxidase activity (EC 1.14.14.86)
Where:
  ent-kaurenoate = ent-kaur-16-en-19-oic acid
  Ent-kaurene oxidase = any of Homologues of ent-kaurene oxidase
  Homologues of ent-kaurene oxidase = any of scaffold166.96, scaffold93.34
Next: step 4

Step 4: Ent-kaurenoic acid oxidase
Reaction: ent-kaurenoate + O2 + NADPH + H+ -> ent-7-alpha-hydroxykaurenoate + H2O + NADP+
Compartment: cytosol
Enzyme or catalyst: Homologues of Ent-kaurenoic acid oxidase (LOC_OS06G02019.1), ent-kaurenoic acid monooxygenase activity (EC 1.14.14.107)
Where:
  ent-7-alpha-hydroxykaurenoate = ent-7alpha-hydroxykaur-16-en-19-oic acid
  Homologues of Ent-kaurenoic acid oxidase (LOC_OS06G02019.1) = any of scaffold260.82, scaffold331.80, scaffold422.62, scaffold44.57, scaffold363.60, scaffold20.227
Next: step 5

Step 5: ent-7-alpha-hydroxykaurenoate+NADPH+H++O2->GA12-aldehyde+NADP++H2O
Reaction: ent-7-alpha-hydroxykaurenoate + NADPH + H+ + O2 -> GA12-aldehyde + NADP+ + H2O
Compartment: cytosol
Enzyme or catalyst: Homologues of Ent-kaurenoic acid oxidase (LOC_OS06G02019.1), obsolete ent-7-alpha-hydroxykaurenoate oxidase activity
Where:
  GA12-aldehyde = gibberellin A12 aldehyde
Next: step 6

Step 6: GA12-aldehyde+NADPH+O2->GA12+NADP++H2O
Reaction: GA12-aldehyde + NADPH + H+ + O2 -> GA12 + NADP+ + H2O
Compartment: cytosol
Enzyme or catalyst: Homologues of Ent-kaurenoic acid oxidase (LOC_OS06G02019.1), obsolete gibberellin 12-aldehyde oxidase activity
Where:
  GA12 = gibberellin A12

Genes (8): scaffold166.96, scaffold20.227, scaffold260.82, scaffold331.80, scaffold363.60, scaffold422.62, scaffold44.57, scaffold93.34